Organism: Amblyomma aureolatum. Proteins placed by automatic annotation (unreviewed entries).

Sub-pathway: dimethylallyl diphosphate from isopentenyl diphosphate
Step 1 of 1: isopentenyl-diphosphate Delta-isomerase (EC 5.3.3.2). Genes: A0A1E1XEZ8
  isopentenyl diphosphate = dimethylallyl diphosphate [RHEA:23284]

Pathway: dimethylallyl diphosphate biosynthesis (isoprenoid biosynthesis) in Amblyomma aureolatum.
